Methylglyoxal Metabolism in Nakamurella panacisegetis P4 7 KCTC 19426 CECT 7604
Subsystem of EMBL GEMs Nakamurella panacisegetis P4 7 KCTC 19426 CECT 7604, a genome-scale metabolic model of Nakamurella panacisegetis P4 7 KCTC 19426 CECT 7604. It holds 4 reactions and 8 genes.
The model file names no subsystems; reactions are grouped by the subsystem or pathway that their identifiers have in BiGG, VMH, KEGG or MetaCyc, so a group may be only a fragment of its pathway.

1. Hydroxyacylglutathione hydrolase (GLYOX), EC 3.1.2.6
   H2O + (R)-S-Lactoylglutathione → Reduced glutathione + H+ + D-Lactate  (cytosol)
   Genes: WP_090474655.1 or WP_090477575.1

2. Lacaldehyde reductase (R-propane-1,2-diol forming) (LCARR), EC 1.1.1.77
   H+ + D-Lactaldehyde + Nicotinamide adenine dinucleotide - reduced ⇌ (R)-Propane-1,2-diol + Nicotinamide adenine dinucleotide  (cytosol)

3. Methylglyoxal synthase (MGSA), EC 4.2.3.3
   Dihydroxyacetone phosphate → Methylglyoxal + Phosphate  (cytosol)
   Genes: WP_090481493.1 (can also be spontaneous)

4. Aldose reductase (methylglyoxal) (ALR2), EC 1.1.1.-
   H+ + Methylglyoxal + Nicotinamide adenine dinucleotide phosphate - reduced → Acetol + Nicotinamide adenine dinucleotide phosphate  (cytosol)
   Genes: WP_090474112.1 or WP_090474627.1 or WP_090477650.1 or WP_090478237.1 or WP_090481537.1

Genes: WP_090474112.1, WP_090474627.1, WP_090477650.1, WP_090478237.1, WP_090481537.1, WP_090474655.1, WP_090477575.1, WP_090481493.1